A KEGG organism pathway
Organism: Mycolicibacterium smegmatis MC2 155 (Prokaryotes > Bacteria > Actinomycetota > Mycolicibacterium)
Genes are placed on KEGG's reference pathway by orthology. The organism may not use every step.

Reactions:
* D-Glucose 1-phosphate => dTDP-glucose. dTTP + D-Glucose 1-phosphate <=> Diphosphate + dTDP-glucose (R02328, EC 2.7.7.24). Catalysed by glucose-1-phosphate thymidylyltransferase: LJ00_01925, LJ00_29580.
* dTDP-glucose => dTDP-4-oxo-6-deoxy-D-glucose. dTDP-glucose <=> dTDP-4-oxo-6-deoxy-D-glucose + H2O (R06513, EC 4.2.1.46). Catalysed by dTDP-glucose 4,6-dehydratase: LJ00_07555.

The pathway described above: Acarbose and validamycin biosynthesis - Mycolicibacterium smegmatis MC2 155
KEGG pathway msb00525
Class: Metabolism > Biosynthesis of other secondary metabolites
